Organism: Cryobacterium fucosi. Proteins placed by automatic annotation (unreviewed entries).

Sub-pathway: UMP from uracil
Step 1 of 1: uracil phosphoribosyltransferase (EC 2.4.2.9). Genes: upp (E3T48_12100, A0A4R9B600)
  UMP + diphosphate = 5-phospho-alpha-D-ribose 1-diphosphate + uracil [RHEA:13017]

Pathway: UMP biosynthesis via salvage pathway (pyrimidine metabolism) in Cryobacterium fucosi.
